Biotin metabolism - Blastococcus montanus
KEGG pathway bmon00780
Organism: Blastococcus montanus (Prokaryotes > Bacteria > Actinomycetota > Blastococcus)
Genes are placed on KEGG's reference pathway by orthology. The organism may not use every step.
Only part of this genome's gene assignments is listed here.
Class: Metabolism > Metabolism of cofactors and vitamins

[Reactions]
* 3-Ketoglutaryl-[acp] methyl ester => 3-Hydroxyglutaryl-[acp] methyl ester. 3-Ketoglutaryl-[acp] methyl ester + NADPH + H+ <=> 3-Hydroxyglutaryl-[acp] methyl ester + NADP+ (R10116, EC 1.1.1.100). Catalysed by 3-oxoacyl-[acyl-carrier protein] reductase: ABDB74_14215.
* 3-Ketopimeloyl-[acp] methyl ester => 3-Hydroxypimeloyl-[acp] methyl ester. 3-Ketopimeloyl-[acp] methyl ester + NADPH + H+ <=> 3-Hydroxypimeloyl-[acp] methyl ester + NADP+ (R10120, EC 1.1.1.100). Catalysed by 3-oxoacyl-[acyl-carrier protein] reductase: ABDB74_14215.
